Starch and sucrose metabolism in Akkermansia muciniphila YL44
Subsystem of AGORA2 Akkermansia muciniphila YL44, a genome-scale metabolic model of Akkermansia muciniphila YL44, version 2.01. It holds 7 reactions and 5 genes.

1. Amylomaltase (maltotriose) (AMALT1), EC 2.4.1.25
   Maltose + maltotriose => D-glucose + Maltotetraose  (cytosol)
   Genes: Akkermansia_muciniphila_YL44__.RAST.CDS.836

2. Amylomaltase (maltotetraose) (AMALT2), EC 2.4.1.25
   Maltose + Maltotetraose => D-glucose + maltopentaose  (cytosol)
   Genes: Akkermansia_muciniphila_YL44__.RAST.CDS.836

3. Amylomaltase (maltopentaose) (AMALT3), EC 2.4.1.25
   Maltose + maltopentaose => D-glucose + Maltohexaose  (cytosol)
   Genes: Akkermansia_muciniphila_YL44__.RAST.CDS.836

4. Amylomaltase (maltohexaose) (AMALT4), EC 2.4.1.25
   Maltose + Maltohexaose => D-glucose + maltoheptaose  (cytosol)
   Genes: Akkermansia_muciniphila_YL44__.RAST.CDS.836

5. glycogen phosphorylase (GLCP)
   Glycogen + phosphate => D-Glucose 1-phosphate  (cytosol)
   Genes: Akkermansia_muciniphila_YL44__.RAST.CDS.1871

6. Alpha-Glucosidase (MALT), EC 3.2.1.20
   H2O + Maltose => 2 D-glucose  (cytosol)
   Genes: Akkermansia_muciniphila_YL44__.RAST.CDS.136 or Akkermansia_muciniphila_YL44__.RAST.CDS.602

7. Alpha, Alpha-Trehalase (TREH), EC 3.2.1.28
   H2O + Trehalose => 2 D-glucose  (cytosol)
   Genes: Akkermansia_muciniphila_YL44__.RAST.CDS.464

Genes: Akkermansia_muciniphila_YL44__.RAST.CDS.836, Akkermansia_muciniphila_YL44__.RAST.CDS.1871, Akkermansia_muciniphila_YL44__.RAST.CDS.136, Akkermansia_muciniphila_YL44__.RAST.CDS.602, Akkermansia_muciniphila_YL44__.RAST.CDS.464